A KEGG organism pathway
Organism: Capricornis sumatraensis (Sumatran serow) (Eukaryotes > Animals > Mammals > Artiodactyla)
Derived from the reference map by orthology, which does not show that the pathway is active here.

Interactions and regulation (reference wiring, genes placed by orthology)
* SEC13/SEC31B/SEC31A binds SEC23B group (SEC23B, SEC23A, SEC24B, SEC24D, SEC24A, SEC24C) and SAR1B/SAR1A.
* PREB activates SAR1B/SAR1A.
* ERO1A/ERO1B activates P4HB group (P4HB, PDIA4, PDIA6, ERP29, TXNDC5).
* BCAP31 binds the complex of SSR1/SSR2/SSR4 + SEC61A1 group (SEC61A1, SEC61A2, SEC61B, SEC61G).
* SVIP inhibits UBXN4 group (UBXN4, UBXN1, UBXN2A, UBXN6, UBXN8, NSFL1C) and NPLOC4.
* SVIP binds VCP.
* UBXN4 group binds VCP.
* NPLOC4 binds VCP and UFD1.
* EIF2AK3 phosphorylates EIF2S1.
* EIF2AK3 activates NFE2L2.
* EIF2S1 activates ATF4.
* ATF4 activates DDIT3 and PPP1R15A.
* PPP1R15A inhibits EIF2S1 by dephosphorylation.
* DDIT3 inhibits BCL2.
* NFE2L2 activates DDIT3.
* WFS1 inhibits ATF6/ATF6B.
* ATF6/ATF6B activates DDIT3.
* ERN1 activates TRAF2 and XBP1.
* TRAF2 activates MAP3K5.
* MAP3K5 activates MAP2K7.
* MAP2K7 activates MAPK10/MAPK9/MAPK8.
* XBP1 activates DDIT3.
* BCL2 inhibits BAX/BAK1.
* BAX/BAK1 activates CAPN1/CAPN2.

Genes
* OST4 (138087038): dolichyl-diphosphooligosaccharide---protein glycosyltransferase subunit 4 [K00730]
* MOGS (138077912): mannosyl-oligosaccharide glucosidase [K01228; EC 3.2.1.106]
* MAN1A2 (138073373): mannosyl-oligosaccharide alpha-1,2-mannosidase [K01230; EC 3.2.1.113]
* MAN1C1 (138075500): mannosyl-oligosaccharide alpha-1,2-mannosidase [K01230; EC 3.2.1.113]
* MAN1A1 (138089504): mannosyl-oligosaccharide alpha-1,2-mannosidase [K01230; EC 3.2.1.113]
* CAPN1 (138083834): calpain-1 [K01367; EC 3.4.22.52]
* BAX (138096329): apoptosis regulator BAX [K02159]
* BCL2 (138097671): apoptosis regulator Bcl-2 [K02161]
* 138082095: S-phase kinase-associated protein 1 [K03094]
* SKP1 (138085815): S-phase kinase-associated protein 1 [K03094]
* TRAF2 (138092798): TNF receptor-associated factor 2 [K03173; EC 2.3.2.27]
* EIF2S1 (138073107): translation initiation factor 2 subunit 1 [K03237]
* 138069367: heat shock 70 kDa protein 1-like [K03283]
* HSPA6 (138073490): (RefSeq) heat shock 70 kDa protein 6 [K03283]
* HSPA8 (138092395): (RefSeq) heat shock cognate 71 kDa protein [K03283]
* HSPA1B (138097868): (RefSeq) heat shock 70 kDa protein 1B [K03283]
* 138097882: heat shock 70 kDa protein 1A [K03283]
* CUL1 (138079976): cullin 1 [K03347]
* CAPN2 (138090405): calpain-2 [K03853; EC 3.4.22.53]
* RBX1 (138077954): E3 ubiquitin-protein ligase RBX1 [K03868; EC 2.3.2.32]
* HSP90AB1 (138069588): (RefSeq) heat shock protein HSP 90-beta [K04079]
* HSP90AA1 (138094872): (RefSeq) heat shock protein HSP 90-alpha [K04079]
* ATF4 (138078201): cyclic AMP-dependent transcription factor ATF-4 [K04374]
* MAP3K5 (138089668): mitogen-activated protein kinase kinase kinase 5 [K04426; EC 2.7.11.25]
* MAP2K7 (138085139): mitogen-activated protein kinase kinase 7 [K04431; EC 2.7.12.2]
* MAPK10 (138081771): mitogen-activated protein kinase 8/9/10 (c-Jun N-terminal kinase) [K04440; EC 2.7.11.24]
* MAPK9 (138085763): mitogen-activated protein kinase 8/9/10 (c-Jun N-terminal kinase) [K04440; EC 2.7.11.24]
* MAPK8 (138087827): mitogen-activated protein kinase 8/9/10 (c-Jun N-terminal kinase) [K04440; EC 2.7.11.24]
* DDIT3 (138077801): DNA damage-inducible transcript 3 [K04452]
* UBQLN2 (138070914): ubiquilin [K04523]
* UBQLN4 (138072973): ubiquilin [K04523]
* 138075990: ubiquilin [K04523]
* UBQLN1 (138080657): ubiquilin [K04523]
* UBQLN3 (138092851): ubiquilin [K04523]
* UBE2J2 (138090521): ubiquitin-conjugating enzyme E2 J2 [K04554; EC 2.3.2.23]
* UBE2G2 (138079164): ubiquitin-conjugating enzyme E2 G2 [K04555; EC 2.3.2.23]
* PRKN (138089621): parkin [K04556; EC 2.3.2.31]
* SSR4 (138071131): translocon-associated protein subunit delta [K04571]
* GANAB (138084028): mannosyl-oligosaccharide alpha-1,3-glucosidase [K05546; EC 3.2.1.207]
* NFE2L2 (138075436): nuclear factor erythroid 2-related factor 2 [K05638]
* 138072310: ubiquitin-conjugating enzyme E2 D [K06689; EC 2.3.2.23]
* 138072371: ubiquitin-conjugating enzyme E2 D [K06689; EC 2.3.2.23]
* 138075672: ubiquitin-conjugating enzyme E2 D [K06689; EC 2.3.2.23]
* UBE2D3 (138082427): ubiquitin-conjugating enzyme E2 D [K06689; EC 2.3.2.23]
* UBE2D2 (138086384): ubiquitin-conjugating enzyme E2 D [K06689; EC 2.3.2.23]
* UBE2D4 (138087084): ubiquitin-conjugating enzyme E2 D [K06689; EC 2.3.2.23]
* STT3A (138084615): dolichyl-diphosphooligosaccharide---protein glycosyltransferase [K07151; EC 2.4.99.18]
* STT3B (138086935): dolichyl-diphosphooligosaccharide---protein glycosyltransferase [K07151; EC 2.4.99.18]
* SEC61G (138087375): protein transport protein SEC61 subunit gamma and related proteins [K07342]
* MBTPS2 (138070920): S2P endopeptidase [K07765; EC 3.4.24.85]
* SAR1B (138085477): GTP-binding protein SAR1 [K07953; EC 3.6.5.-]
* SAR1A (138087063): GTP-binding protein SAR1 [K07953; EC 3.6.5.-]
* CANX (138086396): (RefSeq) calnexin [K08054]
* PDIA3 (138094863): (RefSeq) protein disulfide-isomerase A3 [K08056; EC 5.3.4.1]
* 138070359: calreticulin-like [K08057]
* CALR (138085176): (RefSeq) calreticulin [K08057]
* MBTPS1 (138095905): (RefSeq) membrane-bound transcription factor site-1 protease [K08653; EC 3.4.21.112]
* ERN1 (138083670): serine/threonine-protein kinase/endoribonuclease IRE1 [K08852; EC 2.7.11.1, 3.1.26.-]
* EIF2AK3 (138078881): eukaryotic translation initiation factor 2-alpha kinase 3 [K08860; EC 2.7.11.1]
* XBP1 (138093489): X box-binding protein 1 [K09027]
* ATF6B (138069706): cyclic AMP-dependent transcription factor ATF-6 beta [K09049]
* ATF6 (138072667): cyclic AMP-dependent transcription factor ATF-6 alpha [K09054]
* SEC61B (138081119): protein transport protein SEC61 subunit beta [K09481]
* HSPH1 (138088962): (RefSeq) heat shock protein 105 kDa isoform X1 [K09485]
* HSPA4L (138093724): (RefSeq) heat shock 70 kDa protein 4L isoform X1 [K09485]
* HYOU1 (138092343): (RefSeq) hypoxia up-regulated protein 1 isoform X1 [K09486]
* HSP90B1 (138079245): (RefSeq) endoplasmin [K09487]
* HSPA5 (138091307): (RefSeq) endoplasmic reticulum chaperone BiP [K09490; EC 5.6.1.10]
* DNAJA1 (138080893): (RefSeq) dnaJ homolog subfamily A member 1 [K09502]
* 138088574: dnaJ homolog subfamily A member 1-like isoform X1 [K09502]
* DNAJA2 (138095790): (RefSeq) dnaJ homolog subfamily A member 2 [K09503]
* DNAJB1 (138085534): (RefSeq) dnaJ homolog subfamily B member 1 isoform X1 [K09507]
* DNAJB2 (138075567): (RefSeq) dnaJ homolog subfamily B member 2 isoform X1 [K09508]
* DNAJB11 (138079193): (RefSeq) dnaJ homolog subfamily B member 11 isoform X1 [K09517]
* DNAJB12 (138087072): (RefSeq) dnaJ homolog subfamily B member 12 isoform X1 [K09518]
* DNAJC1 (138091511): (RefSeq) dnaJ homolog subfamily C member 1 [K09521]
* DNAJC3 (138089010): (RefSeq) dnaJ homolog subfamily C member 3 [K09523]
* DNAJC5B (138088679): (RefSeq) dnaJ homolog subfamily C member 5B [K09525]
* DNAJC5G (138091173): (RefSeq) dnaJ homolog subfamily C member 5G [K09525]
* DNAJC5 (138091301): (RefSeq) dnaJ homolog subfamily C member 5 [K09525]
* DNAJC10 (138075692): (RefSeq) dnaJ homolog subfamily C member 10 [K09530; EC 1.8.4.-]
* SEC63 (138089515): (RefSeq) translocation protein SEC63 homolog isoform X1 [K09540]
* CRYAA (138082650): (RefSeq) alpha-crystallin A chain [K09541]
* CRYAB (138092493): (RefSeq) alpha-crystallin B chain [K09542]
* BAG1 (138080954): (RefSeq) BAG family molecular chaperone regulator 1 [K09555]
* BAG2 (138069484): (RefSeq) BAG family molecular chaperone regulator 2 [K09556]
* STUB1 (138075325): (RefSeq) E3 ubiquitin-protein ligase CHIP isoform X1 [K09561; EC 2.3.2.27]
* HSPBP1 (138096392): (RefSeq) hsp70-binding protein 1 [K09562]
* P4HB (138082656): (RefSeq) protein disulfide-isomerase [K09580; EC 5.3.4.1]
* PDIA4 (138079636): (RefSeq) protein disulfide-isomerase A4 [K09582; EC 5.3.4.1]
* PDIA6 (138085711): (RefSeq) protein disulfide-isomerase A6 [K09584; EC 5.3.4.1]
* ERP29 (138093836): endoplasmic reticulum protein 29 [K09586]
* LMAN1 (138097451): lectin, mannose-binding 1 [K10080]
* LMAN1L (138094982): lectin, mannose-binding 1-like [K10081]
* LMAN2 (138085491): lectin, mannose-binding 2 [K10082]
* EDEM1 (138087019): ER degradation enhancer, mannosidase alpha-like 1 [K10084]
* EDEM2 (138091441): ER degradation enhancer, mannosidase alpha-like 2 [K10085]
* EDEM3 (138090179): ER degradation enhancer, mannosidase alpha-like 3 [K10086]
* OS9 (138079151): protein OS-9 [K10088]
* FBXO2 (138090127): F-box protein 2 [K10099]
* 138090818: F-box protein 6 [K10100]
* UBE2G1 (138082948): ubiquitin-conjugating enzyme E2 G1 [K10575; EC 2.3.2.23]
* UBE2J1 (138089521): ubiquitin-conjugating enzyme E2 J1 [K10578; EC 2.3.2.23]
* UBE4B (138090896): ubiquitin conjugation factor E4 B [K10597; EC 2.3.2.27]
* SYVN1 (138084536): E3 ubiquitin-protein ligase synoviolin [K10601; EC 2.3.2.27]
* AMFR (138095954): E3 ubiquitin-protein ligase AMFR [K10636; EC 2.3.2.36]
* MARCHF6 (138094366): E3 ubiquitin-protein ligase MARCH6 [K10661; EC 2.3.2.27]
* RNF5 (138069443): E3 ubiquitin-protein ligase RNF5/185 [K10666; EC 2.3.2.27]
* RNF185 (138093680): E3 ubiquitin-protein ligase RNF5/185 [K10666; EC 2.3.2.27]
* RAD23B (138080876): UV excision repair protein RAD23 [K10839]
* RAD23A (138085868): UV excision repair protein RAD23 [K10839]
* ERO1A (138073719): ERO1-like protein alpha [K10950; EC 1.8.4.-]
* SEC61A1 (138087453): protein transport protein SEC61 subunit alpha [K10956]
* SEC61A2 (138091234): protein transport protein SEC61 subunit alpha [K10956]
* ERO1B (138087109): ERO1-like protein beta [K10976; EC 1.8.4.-]
* DERL1 (138088249): Derlin-1 [K11519]
* UGGT1 (138075547): UDP-glucose:glycoprotein glucosyltransferase [K11718; EC 2.4.1.-]
* UGGT2 (138089051): UDP-glucose:glycoprotein glucosyltransferase [K11718; EC 2.4.1.-]
* ATXN3 (138095085): ataxin-3 [K11863; EC 3.4.22.-]
* SEC62 (138083036): translocation protein SEC62 [K12275]
* RPN1 (138087017): dolichyl-diphosphooligosaccharide---protein glycosyltransferase subunit 1 (ribophorin I) [K12666]
* RPN2 (138091023): dolichyl-diphosphooligosaccharide---protein glycosyltransferase subunit 2 (ribophorin II) [K12667]
* DAD1 (138073576): dolichyl-diphosphooligosaccharide---protein glycosyltransferase subunit DAD1/OST2 [K12668]
* DDOST (138075716): dolichyl-diphosphooligosaccharide---protein glycosyltransferase subunit DDOST/WBP1 [K12670]
* SSR1 (138069821): translocon-associated protein subunit alpha [K13249]
* SSR2 (138073145): translocon-associated protein subunit beta [K13250]
* VCP (138081342): transitional endoplasmic reticulum ATPase [K13525]
* YOD1 (138090864): ubiquitin thioesterase OTU1 [K13719; EC 3.1.2.-]
* TXNDC5 (138098034): (RefSeq) thioredoxin domain-containing protein 5 [K13984; EC 5.3.4.1]
* DERL2 (138083905): Derlin-2/3 [K13989]
* DERL3 (138093629): Derlin-2/3 [K13989]
* CKAP4 (138078119): cytoskeleton-associated protein 4 [K13999]
* RRBP1 (138091476): ribosome-binding protein 1 [K14000]
* SIL1 (138085859): nucleotide exchange factor SIL1 [K14001]
* PREB (138073383): prolactin regulatory element-binding protein [K14003]
* SEC13 (138087225): protein SEC13 homolog [K14004]
* SEC31B (138070316): protein transport protein SEC31 [K14005]
* SEC31A (138081919): protein transport protein SEC31 [K14005]
* SEC23B (138091749): protein transport protein SEC23 [K14006]
* SEC23A (138095555): protein transport protein SEC23 [K14006]
* SEC24B (138081898): protein transport protein SEC24 [K14007]
* SEC24D (138081924): protein transport protein SEC24 [K14007]
* SEC24A (138085305): protein transport protein SEC24 [K14007]
* SEC24C (138087065): protein transport protein SEC24 [K14007]
* ERLEC1 (138073326): endoplasmic reticulum lectin 1 [K14008]
* BCAP31 (138070990): B-cell receptor-associated protein 31 [K14009]
* TRAM1L1 (138082346): translocating chain-associated membrane protein 1 [K14010]
* TRAM1 (138088214): translocating chain-associated membrane protein 1 [K14010]
* UBXN6 (138086031): UBX domain-containing protein 6 [K14011]
* NSFL1C (138091385): UBX domain-containing protein 1 [K14012]
* SVIP (138084072): small VCP/p97-interacting protein [K14014]
* NPLOC4 (138083179): nuclear protein localization protein 4 [K14015]
* UFD1 (138094130): ubiquitin fusion degradation protein 1 [K14016]
* PLAA (138081019): phospholipase A-2-activating protein [K14018]
* PPP1R15A (138095908): protein phosphatase 1 regulatory subunit 15A [K14019]
* WFS1 (138081945): wolfamin [K14020]
* BAK1 (138069441): Bcl-2 homologous antagonist/killer [K14021]
* SELENOS (138095267): selenoprotein S [K14025]
* SEL1L (138074331): SEL1 protein [K14026]
* SEL1L2 (138091755): SEL1 protein [K14026]
* HERPUD1 (138095949): homocysteine-responsive endoplasmic reticulum-resident ubiquitin-like domain member 1 protein [K14027]
* MAGT1 (138071501): dolichyl-diphosphooligosaccharide---protein glycosyltransferase subunit MAGT1/TUSC3 [K19478]
* TUSC3 (138077789): dolichyl-diphosphooligosaccharide---protein glycosyltransferase subunit MAGT1/TUSC3 [K19478]
* MAN1B1 (138073650): endoplasmic reticulum Man9GlcNAc2 1,2-alpha-mannosidase [K23741; EC 3.2.1.209]
* 138092316: endoplasmic reticulum Man9GlcNAc2 1,2-alpha-mannosidase [K23741; EC 3.2.1.209]
* UBXN4 (138075955): UBX domain-containing protein 1/4 [K24348]
* UBXN1 (138083970): UBX domain-containing protein 1/4 [K24348]
* UBXN2A (138079876): UBX domain-containing protein 2A [K24349]
* UBXN8 (138078957): UBX domain-containing protein 8 [K24351]
* OSTC (138082016): oligosaccharyltransferase complex subunit OSTC [K26501]
* TMEM258 (138084249): transmembrane protein 258 [K26502]
* KRTCAP2 (138073917): dolichyl-diphosphooligosaccharide--protein glycosyltransferase subunit KCP2 [K28202]

The pathway described above: Protein processing in endoplasmic reticulum - Capricornis sumatraensis (Sumatran serow)
KEGG pathway csum04141
Class: Genetic Information Processing > Folding, sorting and degradation

The endoplasmic reticulum (ER) is a subcellular organelle where proteins are folded with the help of lumenal chaperones. Newly synthesized peptides enter the ER via the sec61 pore and are glycosylated. Correctly folded proteins are packaged into transport vesicles that shuttle them to the Golgi complex. Misfolded proteins are retained within the ER lumen in complex with molecular chaperones. Proteins that are terminally misfolded bind to BiP and are directed toward degradation through the proteasome in a process called ER-associated degradation (ERAD). Accumulation of misfolded proteins in the ER causes ER stress and activates a signaling pathway called the unfolded protein response (UPR). In certain severe situations, however, the protective mechanisms activated by the UPR are not sufficient to restore normal ER function and cells die by apoptosis.
